EMBL GEMs Rhodococcus rhodnii NBRC 100604: Transport, Inner Membrane
Organism: Rhodococcus rhodnii NBRC 100604
124 reactions and 66 genes.
The model file names no subsystems; reactions are grouped by the subsystem or pathway that their identifiers have in BiGG, VMH, KEGG or MetaCyc, so a group may be only a fragment of its pathway.

1. 1,2 diacylglycerol transport via flipping (periplasm to cytoplasm, n-C16:0) (12DGR160tipp)
   1,2-Diacyl-sn-glycerol (dihexadecanoyl, n-C16:0) [periplasm] => 1,2-Diacyl-sn-glycerol (dihexadecanoyl, n-C16:0) [cytosol]

2. 2-Acyl-sn-glycero-3-phosphatidate (n-C12:0) transporter via facilitated diffusion (periplasm) (2AGPA120tipp)
   2-dodecanoyl-sn-glycerol 3-phosphate [periplasm] => 2-dodecanoyl-sn-glycerol 3-phosphate [cytosol]

3. 2-Acyl-sn-glycero-3-phosphatidate (n-C14:0) transporter via facilitated diffusion (periplasm) (2AGPA140tipp)
   2-tetradecanoyl-sn-glycerol 3-phosphate [periplasm] => 2-tetradecanoyl-sn-glycerol 3-phosphate [cytosol]

4. 2-Acyl-sn-glycero-3-phosphatidate (n-C14:1) transporter via facilitated diffusion (periplasm) (2AGPA141tipp)
   2-tetradec-7-enoyl-sn-glycerol 3-phosphate [periplasm] => 2-tetradec-7-enoyl-sn-glycerol 3-phosphate [cytosol]

5. 2-Acyl-sn-glycero-3-phosphatidate (n-C16:1) transporter via facilitated diffusion (periplasm) (2AGPA161tipp)
   2-hexadec-9-enoyl-sn-glycerol 3-phosphate [periplasm] => 2-hexadec-9-enoyl-sn-glycerol 3-phosphate [cytosol]

6. 2-Acyl-sn-glycero-3-phosphatidate (n-C18:1) transporter via facilitated diffusion (periplasm) (2AGPA181tipp)
   2-octadec-11-enoyl-sn-glycerol 3-phosphate [periplasm] => 2-octadec-11-enoyl-sn-glycerol 3-phosphate [cytosol]

7. 2-Acyl-sn-glycero-3-phosphoethanolamine (n-C12:0) transporter via facilitated diffusion (periplasm) (2AGPE120tipp)
   2-Acyl-sn-glycero-3-phosphoethanolamine (n-C12:0) [periplasm] => 2-Acyl-sn-glycero-3-phosphoethanolamine (n-C12:0) [cytosol]

8. 2-Acyl-sn-glycero-3-phosphoethanolamine (n-C14:0) transporter via facilitated diffusion (periplasm) (2AGPE140tipp)
   2-Acyl-sn-glycero-3-phosphoethanolamine (n-C14:0) [periplasm] => 2-Acyl-sn-glycero-3-phosphoethanolamine (n-C14:0) [cytosol]

9. 2-Acyl-sn-glycero-3-phosphoethanolamine (n-C14:1) transporter via facilitated diffusion (periplasm) (2AGPE141tipp)
   2-Acyl-sn-glycero-3-phosphoethanolamine (n-C14:1) [periplasm] => 2-Acyl-sn-glycero-3-phosphoethanolamine (n-C14:1) [cytosol]

10. 2-Acyl-sn-glycero-3-phosphoethanolamine (n-C16:0) transporter via facilitated diffusion (periplasm) (2AGPE160tipp)
   2-Acyl-sn-glycero-3-phosphoethanolamine (n-C16:0) [periplasm] => 2-Acyl-sn-glycero-3-phosphoethanolamine (n-C16:0) [cytosol]

11. 2-Acyl-sn-glycero-3-phosphoethanolamine (n-C16:1) transporter via facilitated diffusion (periplasm) (2AGPE161tipp)
   2-Acyl-sn-glycero-3-phosphoethanolamine (n-C16:1) [periplasm] => 2-Acyl-sn-glycero-3-phosphoethanolamine (n-C16:1) [cytosol]

12. 2-Acyl-sn-glycero-3-phosphoethanolamine (n-C18:0) transporter via facilitated diffusion (periplasm) (2AGPE180tipp)
   2-Acyl-sn-glycero-3-phosphoethanolamine (n-C18:0) [periplasm] => 2-Acyl-sn-glycero-3-phosphoethanolamine (n-C18:0) [cytosol]

13. 2-Acyl-sn-glycero-3-phosphoethanolamine (n-C18:1) transporter via facilitated diffusion (periplasm) (2AGPE181tipp)
   2-Acyl-sn-glycero-3-phosphoethanolamine (n-C18:1) [periplasm] => 2-Acyl-sn-glycero-3-phosphoethanolamine (n-C18:1) [cytosol]

14. 2-Acyl-sn-glycero-3-phosphoglycerol (n-C12:0) transporter via facilitated diffusion (periplasm) (2AGPG120tipp)
   2-Acyl-sn-glycero-3-phosphoglycerol (n-C12:0) [periplasm] => 2-Acyl-sn-glycero-3-phosphoglycerol (n-C12:0) [cytosol]

15. 2-Acyl-sn-glycero-3-phosphoglycerol (n-C14:0) transporter via facilitated diffusion (periplasm) (2AGPG140tipp)
   2-Acyl-sn-glycero-3-phosphoglycerol (n-C14:0) [periplasm] => 2-Acyl-sn-glycero-3-phosphoglycerol (n-C14:0) [cytosol]

16. 2-Acyl-sn-glycero-3-phosphoglycerol (n-C14:1) transporter via facilitated diffusion (periplasm) (2AGPG141tipp)
   2-Acyl-sn-glycero-3-phosphoglycerol (n-C14:1) [periplasm] => 2-Acyl-sn-glycero-3-phosphoglycerol (n-C14:1) [cytosol]

17. 2-Acyl-sn-glycero-3-phosphoglycerol (n-C16:0) transporter via facilitated diffusion (periplasm) (2AGPG160tipp)
   2-Acyl-sn-glycero-3-phosphoglycerol (n-C16:0) [periplasm] => 2-Acyl-sn-glycero-3-phosphoglycerol (n-C16:0) [cytosol]

18. 2-Acyl-sn-glycero-3-phosphoglycerol (n-C16:1) transporter via facilitated diffusion (periplasm) (2AGPG161tipp)
   2-Acyl-sn-glycero-3-phosphoglycerol (n-C16:1) [periplasm] => 2-Acyl-sn-glycero-3-phosphoglycerol (n-C16:1) [cytosol]

19. 2-Acyl-sn-glycero-3-phosphoglycerol (n-C18:0) transporter via facilitated diffusion (periplasm) (2AGPG180tipp)
   2-Acyl-sn-glycero-3-phosphoglycerol (n-C18:0) [periplasm] => 2-Acyl-sn-glycero-3-phosphoglycerol (n-C18:0) [cytosol]

20. 2-Acyl-sn-glycero-3-phosphoglycerol (n-C18:1) transporter via facilitated diffusion (periplasm) (2AGPG181tipp)
   2-Acyl-sn-glycero-3-phosphoglycerol (n-C18:1) [periplasm] => 2-Acyl-sn-glycero-3-phosphoglycerol (n-C18:1) [cytosol]

21. 4 hydroxyphenylacetate transport in via proton symport periplasm (4HOXPACt2pp)
   H+ [periplasm] + 4-Hydroxyphenylacetate [periplasm] => H+ [cytosol] + 4-Hydroxyphenylacetate [cytosol]
   Genes: WP_010837898.1 or WP_010840451.1

22. Acetate reversible transport via proton symport (periplasm) (ACt2rpp)
   Acetate [periplasm] + H+ [periplasm] <=> Acetate [cytosol] + H+ [cytosol]
   Genes: WP_010836969.1

23. Na+/Acetate symport (periplasm) (ACt4pp)
   Acetate [periplasm] + Sodium [periplasm] <=> Acetate [cytosol] + Sodium [cytosol]
   Genes: WP_010836969.1

24. L-alanine transport via ABC system (periplasm) (ALAabcpp)
   ATP [cytosol] + H2O [cytosol] + L-Alanine [periplasm] => ADP [cytosol] + L-Alanine [cytosol] + H+ [cytosol] + Phosphate [cytosol]
   Genes: WP_010836152.1 and WP_010836153.1 and WP_010836154.1 and WP_040771969.1 and WP_081634044.1

25. D-alanyl-D-alanine (DalaDala) transport via ABC system (periplasm) (ALAALAabcpp)
   ATP [cytosol] + H2O [cytosol] + D-Alanyl-D-alanine [periplasm] => ADP [cytosol] + D-Alanyl-D-alanine [cytosol] + H+ [cytosol] + Phosphate [cytosol]
   Genes: (WP_010836307.1 and WP_010837815.1 and WP_010839473.1 and WP_010839474.1 and WP_010839754.1) or (WP_010836307.1 and WP_010837815.1 and WP_010839473.1 and WP_010839754.1 and WP_010839914.1)

26. L-alanine transport in via proton symport (periplasm) (ALAt2pp)
   L-Alanine [periplasm] + H+ [periplasm] => L-Alanine [cytosol] + H+ [cytosol]
   Genes: WP_010836916.1

27. Allantoin transport in via proton symport (periplasm) (ALLTNt2rpp)
   Allantoin [periplasm] + H+ [periplasm] <=> Allantoin [cytosol] + H+ [cytosol]
   Genes: WP_040772376.1

28. Arsenite transporter via sodium antiport (periplasm) (ASO3t4pp)
   Arsenite [cytosol] + Sodium [periplasm] => Sodium [cytosol] + Arsenite [periplasm]
   Genes: WP_051111120.1

29. Arsenite efflux via ATP hydrolysis (periplasm) (ASO3t8pp), EC 3.6.3.16
   Arsenite [cytosol] + ATP [cytosol] + H2O [cytosol] => ADP [cytosol] + H+ [cytosol] + Phosphate [cytosol] + Arsenite [periplasm]
   Genes: WP_010838637.1

30. L-aspartate transport in via proton symport (periplasm) (ASPt2pp)
   L-Aspartate [periplasm] + H+ [periplasm] => L-Aspartate [cytosol] + H+ [cytosol]
   Genes: WP_010837337.1 or WP_010839922.1

31. Beta-alanine transport in via proton symport (periplasm) (BALAt2pp)
   Beta-Alanine [periplasm] + H+ [periplasm] => Beta-Alanine [cytosol] + H+ [cytosol]
   Genes: WP_010836916.1

32. Butanesulfonate transport via ABC system (periplasm) (BUTSO3abcpp)
   ATP [cytosol] + H2O [cytosol] + Butanesulfonate [periplasm] => ADP [cytosol] + Butanesulfonate [cytosol] + H+ [cytosol] + Phosphate [cytosol]
   Genes: (WP_010837190.1 and WP_010837191.1 and WP_051111336.1) or (WP_010839886.1 and WP_010840254.1 and WP_040775513.1)

33. Butyrate transport via proton symport, reversible (periplasm) (BUTt2rpp)
   Butyrate (n-C4:0) [periplasm] + H+ [periplasm] <=> Butyrate (n-C4:0) [cytosol] + H+ [cytosol]
   Genes: WP_010836969.1

34. Butyrate transport via sodium symport (periplasm) (BUTt4pp)
   Butyrate (n-C4:0) [periplasm] + Sodium [periplasm] => Butyrate (n-C4:0) [cytosol] + Sodium [cytosol]
   Genes: WP_010836969.1

35. Benzaldehyde transport in via proton symport (periplasm) (BZALt2pp)
   H+ [periplasm] + Benzaldehyde [periplasm] => H+ [cytosol] + Benzaldehyde [cytosol]

36. Calcium transport via ABC system (periplasm) (CA2abcpp), EC 3.6.3.8
   ATP [cytosol] + H2O [cytosol] + Calcium [periplasm] => ADP [cytosol] + Calcium [cytosol] + H+ [cytosol] + Phosphate [cytosol]
   Genes: WP_010836958.1

37. L-Cysteinylglycine (Cys-Gly) transport via ABC system (periplasm) (CGLYabcpp)
   ATP [cytosol] + H2O [cytosol] + Cys-Gly [periplasm] => ADP [cytosol] + Cys-Gly [cytosol] + H+ [cytosol] + Phosphate [cytosol]
   Genes: (WP_010836307.1 and WP_010837815.1 and WP_010839473.1 and WP_010839474.1 and WP_010839754.1) or (WP_010836307.1 and WP_010837815.1 and WP_010839473.1 and WP_010839754.1 and WP_010839914.1)

38. Choline transport via ABC system (periplasm) (CHLabcpp)
   ATP [cytosol] + H2O [cytosol] + Choline [periplasm] => ADP [cytosol] + Choline [cytosol] + H+ [cytosol] + Phosphate [cytosol]
   Genes: WP_010838623.1 and WP_010838624.1 and WP_010838625.1

39. Choline transport via proton symport (periplasm) (CHLt2pp)
   Choline [periplasm] + H+ [periplasm] => Choline [cytosol] + H+ [cytosol]
   Genes: WP_010836513.1 or WP_010839476.1

40. L-carnitine transport via ABC system (periplasm) (CRNabcpp)
   ATP [cytosol] + H2O [cytosol] + L-Carnitine [periplasm] => ADP [cytosol] + L-Carnitine [cytosol] + H+ [cytosol] + Phosphate [cytosol]
   Genes: WP_010838623.1 and WP_010838624.1 and WP_010838625.1

41. L-carnitine outward transport (H+ antiport) (CRNt2rpp)
   L-Carnitine [periplasm] + H+ [periplasm] <=> L-Carnitine [cytosol] + H+ [cytosol]
   Genes: WP_010838278.1

42. D-carnitine outward transport (H+ antiport) (CRNDt2rpp)
   D-Carnitine [periplasm] + H+ [periplasm] <=> D-Carnitine [cytosol] + H+ [cytosol]
   Genes: WP_010838278.1

43. Crotonobetaine transport via ABC system (periplasm) (CTBTabcpp)
   ATP [cytosol] + H2O [cytosol] + Crotonobetaine [periplasm] => ADP [cytosol] + Crotonobetaine [cytosol] + H+ [cytosol] + Phosphate [cytosol]

44. Cronobetaine outward transport (H+ antiport) (CTBTt2rpp)
   Crotonobetaine [periplasm] + H+ [periplasm] <=> Crotonobetaine [cytosol] + H+ [cytosol]
   Genes: WP_010838278.1

45. L-cysteine export via facilitated transport (CYStpp)
   L-Cysteine [cytosol] => L-Cysteine [periplasm]
   Genes: WP_010839581.1

46. D-alanine transport in via proton symport (periplasm) (DALAt2pp)
   D-Alanine [periplasm] + H+ [periplasm] => D-Alanine [cytosol] + H+ [cytosol]
   Genes: WP_010836916.1

47. D-lactate transport via proton symport (periplasm) (D_LACt2pp)
   H+ [periplasm] + D-Lactate [periplasm] <=> H+ [cytosol] + D-Lactate [cytosol]
   Genes: WP_010837595.1 or WP_010840164.1

48. D-serine transport in via proton symport (periplasm) (DSERt2pp)
   H+ [periplasm] + D-Serine [periplasm] => H+ [cytosol] + D-Serine [cytosol]
   Genes: WP_010836916.1

49. Ethanesulfonate transport via ABC system (periplasm) (ETHSO3abcpp)
   ATP [cytosol] + H2O [cytosol] + Ethanesulfonate [periplasm] => ADP [cytosol] + Ethanesulfonate [cytosol] + H+ [cytosol] + Phosphate [cytosol]
   Genes: (WP_010837190.1 and WP_010837191.1 and WP_010837192.1) or (WP_010839886.1 and WP_010840254.1 and WP_040775513.1) or (WP_010840254.1 and WP_010840256.1 and WP_040775513.1)

50. Iron (II) transport via ABC system (GTP) (periplasm) (FE2Gabcpp)
   GTP [cytosol] + H2O [cytosol] + Fe2+ [periplasm] => Fe2+ [cytosol] + GDP [cytosol] + H+ [cytosol] + Phosphate [cytosol]
   Genes: WP_040773297.1

51. Iron (III) transport via ABC system (GTP) (periplasm) (FE3Gabcpp)
   GTP [cytosol] + H2O [cytosol] + Fe3+ [periplasm] => Fe3+ [cytosol] + GDP [cytosol] + H+ [cytosol] + Phosphate [cytosol]
   Genes: WP_040773297.1

52. Enterochelin transport2 via ABC system periplasm (FEENTER2tpp)
   ATP [cytosol] + Enterochelin [cytosol] + H2O [cytosol] => ADP [cytosol] + H+ [cytosol] + Phosphate [cytosol] + Enterochelin [periplasm]
   Genes: WP_081634107.1

53. Enterochelin transport (secretion) (FEENTERtpp)
   Enterochelin [cytosol] + H+ [periplasm] => H+ [cytosol] + Enterochelin [periplasm]
   Genes: WP_010839121.1

54. Formamide transport (FOAMtrpp)
   Formamide [cytosol] <=> Formamide [periplasm]

55. D-gluconate transport via proton symport, reversible (periplasm) (GLCNt2rpp)
   D-Gluconate [periplasm] + H+ [periplasm] <=> D-Gluconate [cytosol] + H+ [cytosol]
   Genes: WP_010837707.1

56. D-glucose transport in via proton symport (periplasm) (GLCt2pp)
   D-Glucose [periplasm] + H+ [periplasm] => D-Glucose [cytosol] + H+ [cytosol]
   Genes: WP_010838573.1 or WP_072713652.1

57. D-glucuronate transport via proton symport, reversible (periplasm) (GLCURt2rpp)
   D-Glucuronate [periplasm] + H+ [periplasm] <=> D-Glucuronate [cytosol] + H+ [cytosol]
   Genes: WP_010838573.1

58. L-glutamine transport via ABC system (periplasm) (GLNabcpp), EC 3.6.3.21
   ATP [cytosol] + H2O [cytosol] + L-Glutamine [periplasm] => ADP [cytosol] + L-Glutamine [cytosol] + H+ [cytosol] + Phosphate [cytosol]
   Genes: (WP_040771991.1 and WP_040772356.1) or (WP_010836152.1 and WP_010836153.1 and WP_010836154.1 and WP_040771969.1 and WP_081634044.1)

59. L-glutamate transport via proton symport, reversible (periplasm) (GLUt2rpp)
   L-Glutamate [periplasm] + H+ [periplasm] <=> L-Glutamate [cytosol] + H+ [cytosol]
   Genes: WP_010837337.1 or WP_010839922.1

60. 4-aminobutyrate/glutamate antiport (periplasm) (GLUABUTt7pp)
   4-Aminobutanoate [cytosol] + L-Glutamate [periplasm] <=> L-Glutamate [cytosol] + 4-Aminobutanoate [periplasm]
   Genes: WP_010837578.1

61. 4-aminobutyrate transport in via proton symport (periplasm) (ABUTt2pp)
   4-Aminobutanoate [periplasm] + H+ [periplasm] => 4-Aminobutanoate [cytosol] + H+ [cytosol]
   Genes: WP_040772886.1

62. Glycine betaine transport via ABC system (periplasm) (GLYBabcpp)
   ATP [cytosol] + H2O [cytosol] + Glycine betaine [periplasm] => ADP [cytosol] + Glycine betaine [cytosol] + H+ [cytosol] + Phosphate [cytosol]
   Genes: WP_010838623.1 and WP_010838624.1 and WP_010838625.1

63. Glycine betaine transport via proton symport (periplasm) (GLYBt2pp)
   Glycine betaine [periplasm] + H+ [periplasm] => Glycine betaine [cytosol] + H+ [cytosol]
   Genes: WP_010838278.1

64. Glycolate transport via proton symport, reversible (periplasm) (GLYCLTt2rpp)
   Glycolate [periplasm] + H+ [periplasm] <=> Glycolate [cytosol] + H+ [cytosol]
   Genes: WP_010837595.1 or WP_010840164.1

65. Glycolate transport via sodium symport (periplasm) (GLYCLTt4pp)
   Glycolate [periplasm] + Sodium [periplasm] => Glycolate [cytosol] + Sodium [cytosol]
   Genes: WP_010836969.1

66. Glycerol transport via channel (periplasm) (GLYCtpp)
   Glycerol [cytosol] <=> Glycerol [periplasm]
   Genes: none (spontaneous)

67. Glycine transport in via proton symport (periplasm) (GLYt2pp)
   Glycine [periplasm] + H+ [periplasm] => Glycine [cytosol] + H+ [cytosol]
   Genes: WP_010836916.1

68. H2O transport via diffusion (periplasm) (H2Otpp)
   H2O [periplasm] <=> H2O [cytosol]
   Genes: WP_010838256.1 (can also be spontaneous)

69. Hexanoate transport via proton symport, reversible (periplasm) (HEXt2rpp)
   H+ [periplasm] + Hexanoate (n-C6:0) [periplasm] <=> H+ [cytosol] + Hexanoate (n-C6:0) [cytosol]

70. L-histidine transport via ABC system (periplasm) (HISabcpp), EC 3.6.3.21
   ATP [cytosol] + H2O [cytosol] + L-Histidine [periplasm] => ADP [cytosol] + H+ [cytosol] + L-Histidine [cytosol] + Phosphate [cytosol]
   Genes: (WP_040771991.1 and WP_040772356.1) or (WP_010836152.1 and WP_010836153.1 and WP_010836154.1 and WP_040771969.1 and WP_081634044.1)

71. L-histidine reversible transport via proton symport (periplasm) (HISt2rpp)
   H+ [periplasm] + L-Histidine [periplasm] <=> H+ [cytosol] + L-Histidine [cytosol]

72. Isethionate transport via ABC system (periplasm) (ISETACabcpp)
   ATP [cytosol] + H2O [cytosol] + Isethionic acid [periplasm] => ADP [cytosol] + H+ [cytosol] + Isethionic acid [cytosol] + Phosphate [cytosol]
   Genes: (WP_010837190.1 and WP_010837191.1 and WP_010837192.1) or (WP_010837190.1 and WP_010837191.1 and WP_051111336.1) or (WP_010839886.1 and WP_010840254.1 and WP_040775513.1) or (WP_010840254.1 and WP_010840256.1 and WP_040775513.1)

73. L-leucine transport via ABC system (periplasm) (LEUabcpp)
   ATP [cytosol] + H2O [cytosol] + L-Leucine [periplasm] => ADP [cytosol] + H+ [cytosol] + L-Leucine [cytosol] + Phosphate [cytosol]
   Genes: WP_010836152.1 and WP_010836153.1 and WP_010836154.1 and WP_040771969.1 and WP_081634044.1

74. L-lactate reversible transport via proton symport (periplasm) (L_LACt2rpp)
   H+ [periplasm] + L-Lactate [periplasm] <=> H+ [cytosol] + L-Lactate [cytosol]
   Genes: WP_010837595.1 or WP_010840164.1

75. Manganese (Mn+2) transport in via proton symport (periplasm) (MNt2pp)
   H+ [periplasm] + Mn2+ [periplasm] => H+ [cytosol] + Mn2+ [cytosol]
   Genes: WP_010839393.1 or (WP_010839317.1 and WP_010839318.1 and WP_040774444.1)

76. Phosphatidate transport via ABC system (n-C12:0, periplasm) (PA120abcpp)
   ATP [cytosol] + H2O [cytosol] + 1,2-didodecanoyl-sn-glycerol 3-phosphate [cytosol] => ADP [cytosol] + H+ [cytosol] + Phosphate [cytosol] + 1,2-didodecanoyl-sn-glycerol 3-phosphate [periplasm]
   Genes: WP_010840065.1

77. Phosphatidate transport via ABC system (n-C14:0, periplasm) (PA140abcpp)
   ATP [cytosol] + H2O [cytosol] + 1,2-ditetradecanoyl-sn-glycerol 3-phosphate [cytosol] => ADP [cytosol] + H+ [cytosol] + Phosphate [cytosol] + 1,2-ditetradecanoyl-sn-glycerol 3-phosphate [periplasm]
   Genes: WP_010840065.1

78. Phosphatidate transport via ABC system (n-C14:1, periplasm) (PA141abcpp)
   ATP [cytosol] + H2O [cytosol] + 1,2-ditetradec-7-enoyl-sn-glycerol 3-phosphate [cytosol] => ADP [cytosol] + H+ [cytosol] + Phosphate [cytosol] + 1,2-ditetradec-7-enoyl-sn-glycerol 3-phosphate [periplasm]
   Genes: WP_010840065.1

79. Phosphatidate transport via ABC system (n-C16:1, periplasm) (PA161abcpp)
   ATP [cytosol] + H2O [cytosol] + 1,2-dihexadec-9-enoyl-sn-glycerol 3-phosphate [cytosol] => ADP [cytosol] + H+ [cytosol] + Phosphate [cytosol] + 1,2-dihexadec-9-enoyl-sn-glycerol 3-phosphate [periplasm]
   Genes: WP_010840065.1

80. Phosphatidate transport via ABC system (n-C18:1, periplasm) (PA181abcpp)
   ATP [cytosol] + H2O [cytosol] + 1,2-dioctadec-11-enoyl-sn-glycerol 3-phosphate [cytosol] => ADP [cytosol] + H+ [cytosol] + Phosphate [cytosol] + 1,2-dioctadec-11-enoyl-sn-glycerol 3-phosphate [periplasm]
   Genes: WP_010840065.1

81. Phenylacetic acid transport via sodium symport MSF (PACt3)
   Sodium [periplasm] + Phenylacetic acid [periplasm] <=> Sodium [cytosol] + Phenylacetic acid [cytosol]
   Genes: WP_010836969.1

82. Phosphatidylethanolamine transport via ABC system (n-C12:0, periplasm) (PE120abcpp)
   ATP [cytosol] + H2O [cytosol] + Phosphatidylethanolamine (didodecanoyl, n-C12:0) [cytosol] => ADP [cytosol] + H+ [cytosol] + Phosphate [cytosol] + Phosphatidylethanolamine (didodecanoyl, n-C12:0) [periplasm]
   Genes: WP_010840065.1 or WP_010840066.1

83. Phosphatidylethanolamine transport via ABC system (n-C14:0, periplasm) (PE140abcpp)
   ATP [cytosol] + H2O [cytosol] + Phosphatidylethanolamine (ditetradecanoyl, n-C14:0) [cytosol] => ADP [cytosol] + H+ [cytosol] + Phosphate [cytosol] + Phosphatidylethanolamine (ditetradecanoyl, n-C14:0) [periplasm]
   Genes: WP_010840065.1

84. Phosphatidylethanolamine transport via ABC system (n-C14:1, periplasm) (PE141abcpp)
   ATP [cytosol] + H2O [cytosol] + Phosphatidylethanolamine (ditetradec-7-enoyl, n-C14:1) [cytosol] => ADP [cytosol] + H+ [cytosol] + Phosphate [cytosol] + Phosphatidylethanolamine (ditetradec-7-enoyl, n-C14:1) [periplasm]
   Genes: WP_010840065.1

85. Phosphatidylethanolamine transport via ABC system (n-C16:0, periplasm) (PE160abcpp)
   ATP [cytosol] + H2O [cytosol] + Phosphatidylethanolamine (dihexadecanoyl, n-C16:0) [cytosol] => ADP [cytosol] + H+ [cytosol] + Phosphate [cytosol] + Phosphatidylethanolamine (dihexadecanoyl, n-C16:0) [periplasm]
   Genes: WP_010840065.1 or WP_010840066.1

86. Phosphatidylethanolamine transport via ABC system (n-C16:1, periplasm) (PE161abcpp)
   ATP [cytosol] + H2O [cytosol] + Phosphatidylethanolamine (dihexadec-9enoyl, n-C16:1) [cytosol] => ADP [cytosol] + H+ [cytosol] + Phosphate [cytosol] + Phosphatidylethanolamine (dihexadec-9enoyl, n-C16:1) [periplasm]
   Genes: WP_010840065.1 or WP_010840066.1

87. Phosphatidylethanolamine transport via ABC system (n-C18:0, periplasm) (PE180abcpp)
   ATP [cytosol] + H2O [cytosol] + Phosphatidylethanolamine (dioctadecanoyl, n-C18:0) [cytosol] => ADP [cytosol] + H+ [cytosol] + Phosphate [cytosol] + Phosphatidylethanolamine (dioctadecanoyl, n-C18:0) [periplasm]
   Genes: WP_010840065.1 or WP_010840066.1

88. Phosphatidylethanolamine transport via ABC system (n-C18:1, periplasm) (PE181abcpp)
   ATP [cytosol] + H2O [cytosol] + Phosphatidylethanolamine (dioctadec-11-enoyl, n-C18:1) [cytosol] => ADP [cytosol] + H+ [cytosol] + Phosphate [cytosol] + Phosphatidylethanolamine (dioctadec-11-enoyl, n-C18:1) [periplasm]
   Genes: WP_010840065.1 or WP_010840066.1

89. Phosphatidylglycerol transport via ABC system (n-C12:0, periplasm) (PG120abcpp)
   ATP [cytosol] + H2O [cytosol] + Phosphatidylglycerol (didodecanoyl, n-C12:0) [cytosol] => ADP [cytosol] + H+ [cytosol] + Phosphate [cytosol] + Phosphatidylglycerol (didodecanoyl, n-C12:0) [periplasm]
   Genes: WP_010840065.1

90. Phosphatidylglycerol transport via ABC system (n-C14:0, periplasm) (PG140abcpp)
   ATP [cytosol] + H2O [cytosol] + Phosphatidylglycerol (ditetradecanoyl, n-C14:0) [cytosol] => ADP [cytosol] + H+ [cytosol] + Phosphate [cytosol] + Phosphatidylglycerol (ditetradecanoyl, n-C14:0) [periplasm]
   Genes: WP_010840065.1

91. Phosphatidylglycerol transport via ABC system (n-C14:1, periplasm) (PG141abcpp)
   ATP [cytosol] + H2O [cytosol] + Phosphatidylglycerol (ditetradec-7-enoyl, n-C14:1) [cytosol] => ADP [cytosol] + H+ [cytosol] + Phosphate [cytosol] + Phosphatidylglycerol (ditetradec-7-enoyl, n-C14:1) [periplasm]
   Genes: WP_010840065.1

92. Phosphatidylglycerol transport via ABC system (n-C16:0, periplasm) (PG160abcpp)
   ATP [cytosol] + H2O [cytosol] + Phosphatidylglycerol (dihexadecanoyl, n-C16:0) [cytosol] => ADP [cytosol] + H+ [cytosol] + Phosphate [cytosol] + Phosphatidylglycerol (dihexadecanoyl, n-C16:0) [periplasm]
   Genes: WP_010840065.1

93. Phosphatidylglycerol transport via ABC system (n-C16:1, periplasm) (PG161abcpp)
   ATP [cytosol] + H2O [cytosol] + Phosphatidylglycerol (dihexadec-9-enoyl, n-C16:1) [cytosol] => ADP [cytosol] + H+ [cytosol] + Phosphate [cytosol] + Phosphatidylglycerol (dihexadec-9-enoyl, n-C16:1) [periplasm]
   Genes: WP_010840065.1

94. Phosphatidylglycerol transport via ABC system (n-C18:0, periplasm) (PG180abcpp)
   ATP [cytosol] + H2O [cytosol] + Phosphatidylglycerol (dioctadecanoyl, n-C18:0) [cytosol] => ADP [cytosol] + H+ [cytosol] + Phosphate [cytosol] + Phosphatidylglycerol (dioctadecanoyl, n-C18:0) [periplasm]
   Genes: WP_010840065.1

95. Phosphatidylglycerol transport via ABC system (n-C18:1, periplasm) (PG181abcpp)
   ATP [cytosol] + H2O [cytosol] + Phosphatidylglycerol (dioctadec-11-enoyl, n-C18:1) [cytosol] => ADP [cytosol] + H+ [cytosol] + Phosphate [cytosol] + Phosphatidylglycerol (dioctadec-11-enoyl, n-C18:1) [periplasm]
   Genes: WP_010840065.1

96. Phosphatidylglycerophosphate transport via ABC system (n-C16:0, periplasm) (PGP160abcpp)
   ATP [cytosol] + H2O [cytosol] + Phosphatidylglycerophosphate (dihexadecanoyl, n-C16:0) [cytosol] => ADP [cytosol] + H+ [cytosol] + Phosphate [cytosol] + Phosphatidylglycerophosphate (dihexadecanoyl, n-C16:0) [periplasm]
   Genes: WP_010840065.1 or WP_010840066.1

97. Protoheme transport via ABC system (periplasm) (PHEMEabcpp), EC 3.6.3.41
   ATP [cytosol] + H2O [cytosol] + Protoheme [cytosol] => ADP [cytosol] + H+ [cytosol] + Phosphate [cytosol] + Protoheme [periplasm]

98. L-proline transport via ABC system (periplasm) (PROabcpp)
   ATP [cytosol] + H2O [cytosol] + L-Proline [periplasm] => ADP [cytosol] + H+ [cytosol] + Phosphate [cytosol] + L-Proline [cytosol]
   Genes: (WP_010838623.1 and WP_010838624.1 and WP_010838625.1) or (WP_010836152.1 and WP_010836153.1 and WP_010836154.1 and WP_040771969.1 and WP_081634044.1)

99. L-proline reversible transport via proton symport (periplasm) (PROt2rpp)
   H+ [periplasm] + L-Proline [periplasm] <=> H+ [cytosol] + L-Proline [cytosol]
   Genes: WP_010838278.1

100. L-Prolinylglycine (Pro-Gly) transport via ABC system (periplasm) (PROGLYabcpp)
   ATP [cytosol] + H2O [cytosol] + L-Prolinylglycine [periplasm] => ADP [cytosol] + H+ [cytosol] + Phosphate [cytosol] + L-Prolinylglycine [cytosol]
   Genes: (WP_010836307.1 and WP_010837815.1 and WP_010839473.1 and WP_010839474.1 and WP_010839754.1) or (WP_010836307.1 and WP_010837815.1 and WP_010839473.1 and WP_010839754.1 and WP_010839914.1)

101. Pyruvate reversible transport via proton symport (periplasm) (PYRt2rpp)
   H+ [periplasm] + Pyruvate [periplasm] <=> H+ [cytosol] + Pyruvate [cytosol]
   Genes: WP_010836969.1

102. Pyruvate transport via sodium symport (PYRt4pp)
   Sodium [periplasm] + Pyruvate [periplasm] => Sodium [cytosol] + Pyruvate [cytosol]
   Genes: WP_010836969.1

103. D-ribose transport via ABC system (periplasm) (RIBabcpp), EC 3.6.3.17
   ATP [cytosol] + H2O [cytosol] + D-Ribose [periplasm] => ADP [cytosol] + H+ [cytosol] + Phosphate [cytosol] + D-Ribose [cytosol]
   Genes: WP_040774483.1

104. Salmochelin S4 transport via ABC system periplasm (SALCHS4abcpp)
   ATP [cytosol] + H2O [cytosol] + Salmochelin-S4 [cytosol] => ADP [cytosol] + H+ [cytosol] + Phosphate [cytosol] + Salmochelin-S4 [periplasm]
   Genes: WP_081634107.1

105. Shikimate transport in via proton symport (periplasm) (SKMt2pp)
   H+ [periplasm] + Shikimate [periplasm] => H+ [cytosol] + Shikimate [cytosol]
   Genes: WP_010837718.1 or WP_040772483.1

106. Sulfoacetate transport via ABC system (periplasm) (SULFACabcpp)
   ATP [cytosol] + H2O [cytosol] + Sulfoacetate [periplasm] => ADP [cytosol] + H+ [cytosol] + Phosphate [cytosol] + Sulfoacetate [cytosol]
   Genes: WP_010839886.1 and WP_010840254.1 and WP_040775513.1

107. D Tartrate facilitated transport periplasm (TARTRDtpp)
   D-tartrate [periplasm] <=> D-tartrate [cytosol]

108. L-threonine efflux transport via proton antiport (periplasm) (THRt2pp)
   L-Threonine [cytosol] + H+ [periplasm] => H+ [cytosol] + L-Threonine [periplasm]
   Genes: WP_040774192.1

109. Uracil transport in via proton symport (periplasm) (URAt2pp)
   H+ [periplasm] + Uracil [periplasm] => H+ [cytosol] + Uracil [cytosol]
   Genes: WP_040772117.1

110. Urea transport via facilitate diffusion (periplasm) (UREAtpp)
   Urea [periplasm] <=> Urea [cytosol]

111. L-arginine transport via ABC system (periplasm) (ARGabcpp), EC 3.6.3.21
   ATP [cytosol] + H2O [cytosol] + L-Arginine [periplasm] => ADP [cytosol] + L-Arginine [cytosol] + H+ [cytosol] + Phosphate [cytosol]
   Genes: WP_040771991.1 and WP_040772356.1

112. L-arginine transport out via proton antiport (cytoplasm to periplasm) (ARGt3pp)
   L-Arginine [cytosol] + H+ [periplasm] => H+ [cytosol] + L-Arginine [periplasm]
   Genes: WP_010837879.1

113. Arsenate reversible transport via symport (periplasm) (ASO4rt2rpp)
   H+ [periplasm] + Arsenate [periplasm] <=> Arsenate [cytosol] + H+ [cytosol]

114. Arsenate transporter via sodium antiport (periplasm) (ASO4t4pp)
   Arsenate [cytosol] + Sodium [periplasm] => Sodium [cytosol] + Arsenate [periplasm]
   Genes: WP_051111120.1

115. D-arabinose transport via ABC system (periplasm) (DARBabcpp)
   ATP [cytosol] + H2O [cytosol] + D Arabinose [periplasm] => ADP [cytosol] + H+ [cytosol] + Phosphate [cytosol] + D Arabinose [cytosol]

116. D-arabinose transport via proton antiport (periplasm) (DARBt3ipp)
   H+ [periplasm] + D Arabinose [cytosol] => H+ [cytosol] + D Arabinose [periplasm]
   Genes: WP_040772433.1

117. Glutathione export via ABC system (cytoplasm to periplasm) (GTHRDabc2pp)
   ATP [cytosol] + Reduced glutathione [cytosol] + H2O [cytosol] => ADP [cytosol] + H+ [cytosol] + Phosphate [cytosol] + Reduced glutathione [periplasm]

118. Reduced glutathione via ABC system (periplasm) (GTHRDabcpp)
   ATP [cytosol] + H2O [cytosol] + Reduced glutathione [periplasm] => ADP [cytosol] + Reduced glutathione [cytosol] + H+ [cytosol] + Phosphate [cytosol]
   Genes: WP_010836308.1 and WP_010839049.1 and WP_010839472.1 and WP_010839913.1

119. Lactose transport via proton aniport (periplasm) (LCTSt3ipp)
   Lactose [cytosol] + H+ [periplasm] => H+ [cytosol] + Lactose [periplasm]
   Genes: WP_040772433.1

120. Lactose transport via proton symport (periplasm) (LCTStpp)
   H+ [periplasm] + Lactose [periplasm] <=> H+ [cytosol] + Lactose [cytosol]

121. L-lysine transport via ABC system (periplasm) (LYSabcpp), EC 3.6.3.21
   ATP [cytosol] + H2O [cytosol] + L-Lysine [periplasm] => ADP [cytosol] + H+ [cytosol] + L-Lysine [cytosol] + Phosphate [cytosol]
   Genes: WP_040771991.1 and WP_040772356.1

122. L-lysine transport out via proton antiport (cytoplasm to periplasm) (LYSt3pp)
   L-Lysine [cytosol] + H+ [periplasm] => H+ [cytosol] + L-Lysine [periplasm]
   Genes: WP_010837879.1

123. Melibiose transport in via symport (periplasm) (MELIBt2pp)
   H+ [periplasm] + Melibiose [periplasm] => H+ [cytosol] + Melibiose [cytosol]

124. Melibiose transport in via antiport (periplasm) (MELIBt3ipp)
   Melibiose [cytosol] + H+ [periplasm] => H+ [cytosol] + Melibiose [periplasm]
   Genes: WP_040772433.1